# RNA processing > pre-mRNA splicing

Organism: Avicennia marina
Source: MapMan bin assignment (PLAZA 5.0)

RNA processing > pre-mRNA splicing > U2-type-intron-specific major spliceosome (67):
MSTRG.11488 MSTRG.11786 MSTRG.12353 MSTRG.12396 MSTRG.12592 MSTRG.12693 MSTRG.12795 MSTRG.130 MSTRG.13184 MSTRG.13242 MSTRG.13267 MSTRG.134 MSTRG.13640 MSTRG.140 MSTRG.14073 MSTRG.14206 MSTRG.14795 MSTRG.16027 MSTRG.17673 MSTRG.18022 MSTRG.18351 MSTRG.19190 MSTRG.19767 MSTRG.20938 MSTRG.21107
MSTRG.2112 MSTRG.21462 MSTRG.21638 MSTRG.21821 MSTRG.21917 MSTRG.21954 MSTRG.22040 MSTRG.22075 MSTRG.22089 MSTRG.22590 MSTRG.22826 MSTRG.23533 MSTRG.23540 MSTRG.24388 MSTRG.24527 MSTRG.25828 MSTRG.25972 MSTRG.27164 MSTRG.27205 MSTRG.2756 MSTRG.27767 MSTRG.27880 MSTRG.27950 MSTRG.332 MSTRG.4705
MSTRG.5805 MSTRG.601 MSTRG.6226 MSTRG.6294 MSTRG.6401 MSTRG.7311 MSTRG.7588 MSTRG.7590 MSTRG.7887 MSTRG.7893 MSTRG.8204 MSTRG.8425 MSTRG.8665 MSTRG.8744 MSTRG.8796 MSTRG.9004 MSTRG.9422

RNA processing > pre-mRNA splicing > U1/U2/U4/U5-associated Sm accessory ribonucleoprotein complex (13):
- MSTRG.14024
- MSTRG.1661
- MSTRG.17406
- MSTRG.17439
- MSTRG.18149
- MSTRG.19883
- MSTRG.21635
- MSTRG.26107
- MSTRG.26110
- MSTRG.6449
- MSTRG.6452
- MSTRG.7032
- MSTRG.9132

RNA processing > pre-mRNA splicing > U6-associated LSm accessory ribonucleoprotein complex (6):
- MSTRG.16392
- MSTRG.21624
- MSTRG.22373
- MSTRG.4547
- MSTRG.5012
- MSTRG.9527

RNA processing > pre-mRNA splicing > U12-type-intron-specific minor spliceosome (9):
- MSTRG.16956
- MSTRG.20334
- MSTRG.20366
- MSTRG.20869
- MSTRG.2403
- MSTRG.2679
- MSTRG.27998
- MSTRG.390
- MSTRG.9222

RNA processing > pre-mRNA splicing > spliceosome-associated non-snRNP MOS4-associated complex (MAC) (19):
MSTRG.10357, MSTRG.11833, MSTRG.13874, MSTRG.13931, MSTRG.16919, MSTRG.20825, MSTRG.22939, MSTRG.26646, MSTRG.2689, MSTRG.27345, MSTRG.27859, MSTRG.28042, MSTRG.28076, MSTRG.317, MSTRG.4169, MSTRG.5211, MSTRG.6025, MSTRG.7897, MSTRG.9861

RNA processing > pre-mRNA splicing > spliceosome-associated non-snRNP factor activities (27):
MSTRG.11802, MSTRG.13946, MSTRG.1576, MSTRG.1696, MSTRG.17233, MSTRG.17490, MSTRG.19116, MSTRG.19426, MSTRG.20408, MSTRG.20914, MSTRG.20944, MSTRG.21823, MSTRG.25488, MSTRG.27006, MSTRG.27978, MSTRG.28275, MSTRG.33, MSTRG.5705, MSTRG.58, MSTRG.7676, MSTRG.825, MSTRG.8498, MSTRG.8530, MSTRG.8543, MSTRG.8633,
MSTRG.8677, MSTRG.8767

RNA processing > pre-mRNA splicing > spliceosome assembly and disassembly (14):
- MSTRG.1010
- MSTRG.13314
- MSTRG.14091
- MSTRG.19133
- MSTRG.20570
- MSTRG.21706
- MSTRG.22435
- MSTRG.2263
- MSTRG.26002
- MSTRG.4451
- MSTRG.7741
- MSTRG.8062
- MSTRG.8559
- MSTRG.9433

RNA processing > pre-mRNA splicing > intron-lariat-RNA degrading (1):
- MSTRG.20476

Identifier: 16.2
Parent bin: RNA processing
Child terms with annotated genes: RNA processing > pre-mRNA splicing > U2-type-intron-specific major spliceosome (67); RNA processing > pre-mRNA splicing > U1/U2/U4/U5-associated Sm accessory ribonucleoprotein complex (13); RNA processing > pre-mRNA splicing > U6-associated LSm accessory ribonucleoprotein complex (6); RNA processing > pre-mRNA splicing > U12-type-intron-specific minor spliceosome (9); RNA processing > pre-mRNA splicing > spliceosome-associated non-snRNP MOS4-associated complex (MAC) (19); RNA processing > pre-mRNA splicing > spliceosome-associated non-snRNP factor activities (27); RNA processing > pre-mRNA splicing > spliceosome assembly and disassembly (14); RNA processing > pre-mRNA splicing > intron-lariat-RNA degrading (1)
